Organism: Rotaria magnacalcarata. Proteins placed by automatic annotation (unreviewed entries).

Other members. Genes: OVN521_LOCUS10022 (A0A814X8Z7), OVN521_LOCUS13889 (A0A816DGV1), OVN521_LOCUS13860 (A0A816GHT2), OVN521_LOCUS13953 (A0A816KR24), OVN521_LOCUS4417 (A0A816SDZ5), OVN521_LOCUS8120 (A0A816W1P7), OVN521_LOCUS3222 (A0A819AQK3), OVN521_LOCUS5151 (A0A819CSG8), OVN521_LOCUS7248 (A0A819EW08), OVN521_LOCUS7649 (A0A819FG29), OVN521_LOCUS14198 (A0A819MW55), OVN521_LOCUS17704 (A0A819PK70), OVN521_LOCUS19025 (A0A819SPB0), OVN521_LOCUS28544 (A0A820AS46), OVN521_LOCUS30241 (A0A820G852), OVN521_LOCUS30570 (A0A820GKF4), OVN521_LOCUS33939 (A0A820N4R4), OVN521_LOCUS41720 (A0A820WLX9)

Pathway: glycosylphosphatidylinositol-anchor biosynthesis (glycolipid biosynthesis) in Rotaria magnacalcarata.
